Galactose metabolism in Clostridium pasteurianum DSM 525 = ATCC 6013

Class: Carbohydrate metabolism. Proteins placed by automatic annotation (unreviewed entries).

Member: galactokinase (EC 2.7.1.6). Genes: galK (CLPA_c05680, A0A0H3J434)
  alpha-D-galactose + ATP = alpha-D-galactose 1-phosphate + ADP + H(+) [RHEA:13553]
Member: UDP-glucose--hexose-1-phosphate uridylyltransferase (EC 2.7.7.12). Genes: galT1 (CLPA_c05650, A0A0H3J6S0)
  alpha-D-galactose 1-phosphate + UDP-alpha-D-glucose = alpha-D-glucose 1-phosphate + UDP-alpha-D-galactose [RHEA:13989]
Member: UDP-glucose 4-epimerase (EC 5.1.3.2). Genes: galE (CLPA_c06000, A0A0H3J6U7)
  UDP-alpha-D-glucose = UDP-alpha-D-galactose [RHEA:22168]
Other members. Genes: galT (CLPA_c35150, A0A0H3JBE2)
